# Virion - Herpesvirus - Camelus bactrianus (Bactrian camel)
KEGG pathway cbai03266
Organism: Camelus bactrianus (Bactrian camel) (Eukaryotes > Animals > Mammals > Artiodactyla)
Genes are placed on KEGG's reference pathway by orthology. The organism may not use every step.
Class: Genetic Information Processing > Information processing in viruses

## Genes
- IDE (105081901): insulin-degrading enzyme [K01408; EC 3.4.24.56]
- NECTIN1 (105067775): nectin-1 [K06081]
- ITGA5 (105076384): integrin alpha-5 [K06484]
- ITGB3 (105069802): integrin beta-3 [K06493]
- NECTIN2 (105062714): nectin-2 [K06531]
- PWWP3A (105078133): nectin-2-like [K06531]
- IGF2R (105077369): cation-independent mannose-6-phosphate receptor [K06564]
- PILRA (105070584): paired immunoglobulin-like type 2 receptor [K15411]
- PILRB (105070590): paired immunoglobulin-like type 2 receptor [K15411]
- 105079703: paired immunoglobulin-like type 2 receptor [K15411]
